EMBL GEMs Ancylobacter rudongensis CGMCC 1 1761: Threonine and Lysine Metabolism
Organism: Ancylobacter rudongensis CGMCC 1 1761
13 reactions and 20 genes.
The model file names no subsystems; reactions are grouped by the subsystem or pathway that their identifiers have in BiGG, VMH, KEGG or MetaCyc, so a group may be only a fragment of its pathway.

- L-Aspartate + ATP ⇌ 4-Phospho-L-aspartate + ADP in the cytosol. Aspartate kinase (EC 2.7.2.4), encoded by WP_091442018.1.
- L-Aspartate 4-semialdehyde + Nicotinamide adenine dinucleotide phosphate + Phosphate ⇌ 4-Phospho-L-aspartate + H+ + Nicotinamide adenine dinucleotide phosphate - reduced in the cytosol. Aspartate-semialdehyde dehydrogenase (EC 1.2.1.11), encoded by WP_091441794.1.
- L-Allo-threonine + Nicotinamide adenine dinucleotide phosphate ⇌ L-2-Amino-3-oxobutanoate + H+ + Nicotinamide adenine dinucleotide phosphate - reduced in the cytosol. L-allo-threonine dehydrogenase (EC 1.1.1.381), encoded by WP_091437040.1 or WP_091441351.1.
- L-Homoserine + Nicotinamide adenine dinucleotide phosphate ⇌ L-Aspartate 4-semialdehyde + H+ + Nicotinamide adenine dinucleotide phosphate - reduced in the cytosol. Homoserine dehydrogenase (NADPH) (EC 1.1.1.3), encoded by WP_091443066.1.
- L-Aspartate 4-semialdehyde + Pyruvate → 2,3-Dihydrodipicolinate + H+ + 2 H2O in the cytosol. Dihydrodipicolinate synthase, encoded by WP_091436883.1 or WP_091437177.1.
- 2,3-Dihydrodipicolinate + H+ + Nicotinamide adenine dinucleotide phosphate - reduced → Nicotinamide adenine dinucleotide phosphate + 2,3,4,5-Tetrahydrodipicolinate in the cytosol. Dihydrodipicolinate reductase (NADPH) (EC 1.3.1.26), encoded by WP_091438778.1 or WP_091441464.1.
- H2O + Succinyl-CoA + 2,3,4,5-Tetrahydrodipicolinate → Coenzyme A + N-Succinyl-2-L-amino-6-oxoheptanedioate in the cytosol. Tetrahydrodipicolinate succinylase (EC 2.3.1.117), encoded by WP_091439578.1 or WP_091443798.1.
- 2-Oxoglutarate + N-Succinyl-LL-2,6-diaminoheptanedioate ⇌ L-Glutamate + N-Succinyl-2-L-amino-6-oxoheptanedioate in the cytosol. Succinyldiaminopimelate transaminase (EC 2.6.1.17), encoded by WP_091438443.1 or WP_091442360.1 or WP_091443109.1.
- ATP + L-Homoserine → ADP + H+ + O-Phospho-L-homoserine in the cytosol. Homoserine kinase (EC 2.7.1.39), encoded by WP_091441577.1.
- H2O + O-Phospho-L-homoserine → Phosphate + L-Threonine in the cytosol. Threonine synthase (EC 4.2.3.1), encoded by WP_091440623.1.
- H2O + N-Succinyl-LL-2,6-diaminoheptanedioate → LL-2,6-Diaminoheptanedioate + Succinate in the cytosol. Succinyl-diaminopimelate desuccinylase (EC 3.5.1.18), encoded by WP_091437054.1 or WP_091439576.1.
- LL-2,6-Diaminoheptanedioate ⇌ Meso-2,6-Diaminoheptanedioate in the cytosol. Diaminopimelate epimerase (EC 5.1.1.7), encoded by WP_091442477.1.
- Meso-2,6-Diaminoheptanedioate + H+ → CO2 + L-Lysine in the cytosol. Diaminopimelate decarboxylase (EC 4.1.1.20), encoded by WP_091442371.1.

Genes: WP_091441794.1, WP_091442018.1, WP_091437040.1, WP_091441351.1, WP_091442371.1, WP_091442477.1, WP_091438778.1, WP_091441464.1, WP_091436883.1, WP_091437177.1, WP_091443066.1, WP_091441577.1, WP_091437054.1, WP_091439576.1, WP_091438443.1, WP_091442360.1, WP_091443109.1, WP_091439578.1, WP_091443798.1, WP_091440623.1